RNA biosynthesis > RNA polymerase II-dependent transcription > transcription co-activation > SAGA complex > component CHR5
Erigeron canadensis, MapMan bin assignment (PLAZA 5.0)

Identifier: 15.3.4.3.4
Parent bin: RNA biosynthesis > RNA polymerase II-dependent transcription > transcription co-activation > SAGA complex

Genes assigned to this bin (1):
- ECA233G4577
